MapMan bin: Coenzyme metabolism > phylloquinone biosynthesis > salvage phytyl-diphosphate biosynthesis
Species: Tarenaya hassleriana
Database: MapMan bin assignment (PLAZA 5.0)
Identifier: 7.14.1
Parent bin: Coenzyme metabolism > phylloquinone biosynthesis
Child terms with annotated genes: Coenzyme metabolism > phylloquinone biosynthesis > salvage phytyl-diphosphate biosynthesis > phytyl-phosphate kinase (VTE6) (1)

Coenzyme metabolism > phylloquinone biosynthesis > salvage phytyl-diphosphate biosynthesis > phytyl-phosphate kinase (VTE6) (1):
THA.LOC104813995
